Carbohydrate metabolism > nucleotide sugar biosynthesis > UDP-D-glucuronic acid biosynthesis > myo-inositol oxidation pathway (MIOP) > myo-inositol oxygenase
Utricularia gibba, MapMan bin assignment (PLAZA 5.0)

Identifier: 3.13.3.2.1
Parent bin: Carbohydrate metabolism > nucleotide sugar biosynthesis > UDP-D-glucuronic acid biosynthesis > myo-inositol oxidation pathway (MIOP)

Genes assigned to this bin (1):
- unitig_37.g12271
